EMBL GEMs Nocardia donostiensis W9944: Central Metabolism
Organism: Nocardia donostiensis W9944
3 reactions and 4 genes.
The model file names no subsystems; reactions are grouped by the subsystem or pathway that their identifiers have in BiGG, VMH, KEGG or MetaCyc, so a group may be only a fragment of its pathway.

- H+ + NADPH + Succinic semialdehyde <=> Gamma-hydroxybutyrate + NADP+ in the cytosol. Gamma-hydroxybutyrate dehydrogenase (NADPH) (EC 1.1.1.-, 1.1.1.), encoded by WP_077116608.1.
- Acetoacetate + Succinyl-CoA => Acetoacetyl-CoA + Succinate in the cytosol. 3-oxoacid CoA-transferase (Succinyl-CoA: acetoacetate) (EC 2.8.3.5), encoded by WP_077120152.1 and WP_077120250.1.
- ATP + Phosphate + Pyruvate => AMP + H+ + Phosphoenolpyruvate + Diphosphate in the cytosol. Pyruvate,phosphate dikinase. (EC 2.7.9.1), encoded by WP_077121277.1.

Genes: WP_077116608.1, WP_077120152.1, WP_077120250.1, WP_077121277.1